Cysteine and methionine metabolism - Zalophus californianus (California sea lion)
KEGG pathway zca00270
Organism: Zalophus californianus (California sea lion) (Eukaryotes > Animals > Mammals > Carnivora)
Projected from a reference pathway through KEGG orthologs, so not all of it need apply to this organism.
Class: Metabolism > Amino acid metabolism

Cysteine and methionine are sulfur-containing amino acids. Cysteine is synthesized from serine through different pathways in different organism groups. In bacteria and plants, cysteine is converted from serine (via acetylserine) by transfer of hydrogen sulfide. In animals, methionine-derived homocysteine is used as sulfur source and its condensation product with serine (cystathionine) is converted to cysteine. Cysteine is metabolized to pyruvate in multiple routes. Methionine is an essential amino acid, which animals cannot synthesize. In bacteria and plants, methionine is synthesized from aspartate. S-Adenosylmethionine (SAM), synthesized from methionine and ATP, is a methyl group donor in many important transfer reactions including DNA methylation for regulation of gene expression. SAM may also be used to regenerate methionine in the methionine salvage pathway.

[Methionine salvage pathway (module M00034, complete in this genome)]
(1) L-Methionine => S-Adenosyl-L-methionine. Orthophosphate + Diphosphate + S-Adenosyl-L-methionine <=> ATP + L-Methionine + H2O (R00177, EC 2.5.1.6). Catalysed by S-adenosylmethionine synthetase: MAT2B (113929095), MAT1A (113923832), MAT2A (113937691).
(2) S-Adenosyl-L-methionine => S-Adenosylmethioninamine. S-Adenosyl-L-methionine + H+ <=> S-Adenosylmethioninamine + CO2 (R00178, EC 4.1.1.50). Catalysed by S-adenosylmethionine decarboxylase: AMD1 (113927175).
(3) S-Adenosylmethioninamine => 5'-Methylthioadenosine. S-Adenosylmethioninamine + Putrescine <=> 5'-Methylthioadenosine + Spermidine (R01920, EC 2.5.1.16). Catalysed by spermidine synthase: SRM (113914877), 113920114.
(4) 5'-Methylthioadenosine => 5-Methylthio-D-ribose. Reaction R01401. No gene is listed for this step.
(5) 5-Methylthio-D-ribose => S-Methyl-5-thio-D-ribose 1-phosphate. Reaction R04143. No gene is listed for this step.
  Alternative to steps 4-5: 5'-Methylthioadenosine => S-Methyl-5-thio-D-ribose 1-phosphate. 5'-Methylthioadenosine + Orthophosphate <=> Adenine + S-Methyl-5-thio-D-ribose 1-phosphate (R01402, EC 2.4.2.28). Catalysed by 5'-methylthioadenosine phosphorylase: MTAP (113935019); purine-nucleoside/S-methyl-5'-thioadenosine phosphorylase / adenosine deaminase: LACC1 (113920947).
(6) S-Methyl-5-thio-D-ribose 1-phosphate <=> S-Methyl-5-thio-D-ribulose 1-phosphate (R04420, EC 5.3.1.23). Catalysed by methylthioribose-1-phosphate isomerase: MRI1 (113918787).
(7) S-Methyl-5-thio-D-ribulose 1-phosphate => 2,3-Diketo-5-methylthiopentyl-1-phosphate. S-Methyl-5-thio-D-ribulose 1-phosphate <=> 2,3-Diketo-5-methylthiopentyl-1-phosphate + H2O (R07392, EC 4.2.1.109). Catalysed by methylthioribulose-1-phosphate dehydratase: APIP (113913968).
(8) 2,3-Diketo-5-methylthiopentyl-1-phosphate => 2-Hydroxy-3-keto-5-methylthiopentenyl-1-phosphate. Reaction R07393. No gene is listed for this step.
(9) 2-Hydroxy-3-keto-5-methylthiopentenyl-1-phosphate => 1,2-Dihydroxy-5-(methylthio)pent-1-en-3-one. Reaction R07394. No gene is listed for this step.
  Alternative to steps 8-9: 2,3-Diketo-5-methylthiopentyl-1-phosphate => 1,2-Dihydroxy-5-(methylthio)pent-1-en-3-one. 2,3-Diketo-5-methylthiopentyl-1-phosphate + H2O <=> 1,2-Dihydroxy-5-(methylthio)pent-1-en-3-one + Orthophosphate (R07395, EC 3.1.3.77). Catalysed by enolase-phosphatase E1: ENOPH1 (113924450).
(10) 1,2-Dihydroxy-5-(methylthio)pent-1-en-3-one => 4-Methylthio-2-oxobutanoic acid. 1,2-Dihydroxy-5-(methylthio)pent-1-en-3-one + Oxygen <=> 4-Methylthio-2-oxobutanoic acid + Formate (R07364, EC 1.13.11.54). Catalysed by 1,2-dihydroxy-3-keto-5-methylthiopentene dioxygenase: ADI1 (113937593).
(11) 4-Methylthio-2-oxobutanoic acid => L-Methionine. 4-Methylthio-2-oxobutanoic acid + L-Glutamate <=> L-Methionine + 2-Oxoglutarate (R07396, EC 2.6.1.5). Catalysed by tyrosine aminotransferase: TAT (113936623).

[Methionine degradation (module M00035, complete in this genome)]
(1) L-Methionine => S-Adenosyl-L-methionine. Reaction R00177 (MAT2B, MAT1A, MAT2A), as in step 1 of module M00034.
(2) S-Adenosyl-L-methionine => S-Adenosyl-L-homocysteine. S-Adenosyl-L-methionine + DNA cytosine <=> S-Adenosyl-L-homocysteine + 5-Methylcytosine in DNA (R04858, EC 2.1.1.37). Catalysed by DNA (cytosine-5)-methyltransferase 1: DNMT1 (113917750); DNA (cytosine-5)-methyltransferase 3: DNMT3A (113937237); DNA (cytosine-5)-methyltransferase 3B: DNMT3B (113938663).
(3) S-Adenosyl-L-homocysteine => L-Homocysteine. S-Adenosyl-L-homocysteine + H2O <=> Adenosine + L-Homocysteine (R00192, EC 3.13.2.1). Catalysed by adenosylhomocysteinase: AHCYL1 (113930904), AHCY (113937038), AHCYL2 (113911042).
(4) L-Serine + L-Homocysteine => L-Cystathionine. L-Serine + L-Homocysteine <=> L-Cystathionine + H2O (R01290, EC 4.2.1.22). Catalysed by cystathionine beta-synthase: CBS (113918546).

[Further reactions]
  L-Cystathionine => L-Homocysteine. L-Cystathionine + H2O <=> L-Homocysteine + Ammonia + Pyruvate (R01286, EC 4.4.1.13). Catalysed by kynurenine---oxoglutarate transaminase / cysteine-S-conjugate beta-lyase / glutamine---phenylpyruvate transaminase: KYAT1 (113934309), KYAT3 (113939033).
  L-Homocysteine => L-Methionine. 5-Methyltetrahydrofolate + L-Homocysteine <=> Tetrahydrofolate + L-Methionine (R00946, EC 2.1.1.13). Catalysed by 5-methyltetrahydrofolate--homocysteine methyltransferase: MTR (113923351).
  L-Cystathionine <=> L-Cysteine. L-Cystathionine + H2O <=> L-Cysteine + Ammonia + 2-Oxobutanoate (R01001, EC 4.4.1.1). Catalysed by cystathionine gamma-lyase: CTH (113913628).
  4-Methylthio-2-oxobutanoic acid => L-Methionine. L-Methionine + H2O + Oxygen <=> 4-Methylthio-2-oxobutanoic acid + Ammonia + Hydrogen peroxide (R00648, EC 1.4.3.2). Catalysed by L-amino-acid oxidase: IL4I1 (113935944), 113914518.
  S-Adenosyl-L-methionine => S-Adenosyl-L-homocysteine. S-Adenosyl-L-methionine + Glycine <=> S-Adenosyl-L-homocysteine + Sarcosine (R00367, EC 2.1.1.20). Catalysed by glycine N-methyltransferase: GNMT (113926507).
  S-Adenosylmethioninamine => 5'-Methylthioadenosine. S-Adenosylmethioninamine + Spermidine <=> 5'-Methylthioadenosine + Spermine (R02869, EC 2.5.1.22). Catalysed by spermine synthase: 113927441, SMS (113931549), 113912163.
  1,2-Dihydroxy-5-(methylthio)pent-1-en-3-one => 3-(Methylthio)propanoate. 1,2-Dihydroxy-5-(methylthio)pent-1-en-3-one + Oxygen <=> 3-(Methylthio)propanoate + Formate + CO (R07363, EC 1.13.11.53). Catalysed by 1,2-dihydroxy-3-keto-5-methylthiopentene dioxygenase: ADI1.
  L-Homocysteine => L-Methionine. Betaine + L-Homocysteine <=> N,N-Dimethylglycine + L-Methionine (R02821, EC 2.1.1.5). Catalysed by betaine-homocysteine S-methyltransferase: BHMT (113929554).
  L-Homocysteine => L-Methionine. S-Methyl-L-methionine + L-Homocysteine <=> 2 L-Methionine (R11063, EC 2.1.1.10). Catalysed by homocysteine S-methyltransferase: 113929935.
  2-Oxobutanoate <=> (S)-2-Aminobutanoate. (S)-2-Aminobutanoate + 2-Oxoglutarate <=> 2-Oxobutanoate + L-Glutamate (R10991, EC 2.6.1.42). Catalysed by branched-chain amino acid aminotransferase: BCAT1 (113921640), BCAT2 (113936270).
  (S)-2-Aminobutanoate => gamma-L-Glutamyl-L-2-aminobutyrate. ATP + L-Glutamate + (S)-2-Aminobutanoate <=> ADP + Orthophosphate + gamma-L-Glutamyl-L-2-aminobutyrate (R10993, EC 6.3.2.2). Catalysed by glutamate---cysteine ligase catalytic subunit: GCLC (113926630); glutamate---cysteine ligase regulatory subunit: GCLM (113932785).
  gamma-L-Glutamyl-L-2-aminobutyrate => Ophthalmate. ATP + gamma-L-Glutamyl-L-2-aminobutyrate + Glycine <=> ADP + Orthophosphate + Ophthalmate (R10994, EC 6.3.2.3). Catalysed by glutathione synthase: GSS (113937110).
  2-Oxobutanoate <=> (S)-2-Aminobutanoate. L-Alanine + 2-Oxobutanoate <=> Pyruvate + (S)-2-Aminobutanoate (R10992, EC 2.6.1.44). Catalysed by alanine-glyoxylate transaminase / (R)-3-amino-2-methylpropionate-pyruvate transaminase: AGXT2 (113929184).
  L-Cysteine <=> Pyruvate. L-Cysteine + H2O <=> Hydrogen sulfide + Pyruvate + Ammonia (R00782, EC 4.4.1.1, 4.4.1.13). Catalysed by kynurenine---oxoglutarate transaminase / cysteine-S-conjugate beta-lyase / glutamine---phenylpyruvate transaminase: KYAT1, KYAT3; cystathionine gamma-lyase: CTH.
  L-Cysteine => 3-Sulfino-L-alanine. L-Cysteine + Oxygen <=> 3-Sulfino-L-alanine (R00893, EC 1.13.11.20). Catalysed by cysteine dioxygenase: CDO1 (113929606).
  3-Sulfino-L-alanine => 3-Sulfinylpyruvate. 3-Sulfino-L-alanine + 2-Oxoglutarate <=> 3-Sulfinylpyruvate + L-Glutamate (R02619, EC 2.6.1.1). Catalysed by aspartate aminotransferase, cytoplasmic: GOT1 (113923638), GOT1L1 (113925179); aspartate aminotransferase, mitochondrial: GOT2 (113936390).
  Mercaptopyruvate => 3-Mercaptolactate. 3-Mercaptolactate + NAD+ <=> Mercaptopyruvate + NADH + H+ (R03104, EC 1.1.1.27). Catalysed by L-lactate dehydrogenase: 113935865, 113924820, 113926696, 113929122, 113932950, LDHC (113914282), LDHB (113922720), 113930284, LDHAL6A (113914404), 113914583, 113911933, 113920146, 113920457, 113912746, 118356719, 113936454, 113915526, 118357194, 113917155, 118357374, 113937674, 113922660, 118356035, 113911447, 118356143, 118356248, 113935360.
  Mercaptopyruvate => Pyruvate. Mercaptopyruvate + Thioredoxin <=> Hydrogen sulfide + Pyruvate + Thioredoxin disulfide (R03105, EC 2.8.1.2). Catalysed by thiosulfate/3-mercaptopyruvate sulfurtransferase: TST (113921739), MPST (113921740).
  L-Cysteine <=> Mercaptopyruvate. L-Cysteine + 2-Oxoglutarate <=> Mercaptopyruvate + Glutamate (R00896, EC 2.6.1.1). Catalysed by aspartate aminotransferase, cytoplasmic: GOT1, GOT1L1; aspartate aminotransferase, mitochondrial: GOT2.
  L-Cysteate <=> 3-Sulfopyruvate. L-Cysteate + 2-Oxoglutarate <=> 3-Sulfopyruvate + L-Glutamate (R02433, EC 2.6.1.1). Catalysed by aspartate aminotransferase, cytoplasmic: GOT1, GOT1L1; aspartate aminotransferase, mitochondrial: GOT2.
  L-Cystine => Thiocysteine. L-Cystine + H2O <=> Pyruvate + Ammonia + Thiocysteine (R02408, EC 4.4.1.1, 4.4.1.13). Catalysed by kynurenine---oxoglutarate transaminase / cysteine-S-conjugate beta-lyase / glutamine---phenylpyruvate transaminase: KYAT1, KYAT3; cystathionine gamma-lyase: CTH.
  L-Serine => Dehydroalanine. L-Serine <=> Dehydroalanine + H2O (R00590, EC 4.3.1.17). Catalysed by L-serine/L-threonine ammonia-lyase: SDSL (113912936), SDS (113912567).
  O-Phospho-L-serine <=> 3-Phosphonooxypyruvate. O-Phospho-L-serine + 2-Oxoglutarate <=> 3-Phosphonooxypyruvate + L-Glutamate (R04173, EC 2.6.1.52). Catalysed by phosphoserine aminotransferase: 113934656, 113911113.
  3-Phosphonooxypyruvate <=> 3-Phospho-D-glycerate. 3-Phospho-D-glycerate + NAD+ <=> 3-Phosphonooxypyruvate + NADH + H+ (R01513, EC 1.1.1.95). Catalysed by D-3-phosphoglycerate dehydrogenase / 2-oxoglutarate reductase: PHGDH (113931900).
  (2R)-3-Sulfolactate <=> 3-Sulfopyruvate. (2R)-3-Sulfolactate + NAD+ <=> 3-Sulfopyruvate + NADH + H+ (R07136, EC 1.1.1.37). Catalysed by malate dehydrogenase: MDH1 (113937827); malate dehydrogenase: 113927130, MDH2 (113932998), 113915766, 118357247.

[Compounds on the reference map, across all species]
S-Adenosyl-L-methionine; S-Adenosyl-L-homocysteine; Pyruvate; L-Alanine; L-Aspartate; Glutathione; Sulfate; L-Serine; L-Methionine; Sulfite; L-Cysteine; 2-Oxobutanoate; L-Homocysteine; 5'-Methylthioadenosine; 3-Phospho-D-glycerate; L-Homoserine; Hydrogen sulfide; Methanethiol; L-Aspartate 4-semialdehyde; L-Cystine; L-Cysteate; 3-Sulfino-L-alanine; D-Cysteine; Mercaptopyruvate; O-Acetyl-L-serine; O-Phospho-L-serine; O-Acetyl-L-homoserine; O-Succinyl-L-homoserine; S-Adenosylmethioninamine; 4-Methylthio-2-oxobutanoic acid; 1-Aminocyclopropane-1-carboxylate; L-Homocystine; Thiocysteine; Dehydroalanine; L-Cystathionine; (S)-2-Aminobutanoate; L-Methionine S-oxide; 4-Phospho-L-aspartate; 5-Methylthio-D-ribose; N-Formylmethionine; 3-Phosphonooxypyruvate; S-Inosyl-L-homocysteine; S-Ribosyl-L-homocysteine; S-Methyl-5-thio-D-ribose 1-phosphate; S-Methyl-5-thio-D-ribulose 1-phosphate; Nicotianamine; Aminoacyl-L-methionine; S-Glutathionyl-L-cysteine; 3-Sulfinylpyruvate; 3-Sulfopyruvate; 3-Mercaptolactate; S-Sulfo-L-cysteine; Ethylene; 3-(Methylthio)propanoate; Sulfur dioxide; 1-Deoxy-D-xylulose 5-phosphate; HSO3-; (S)-3-Sulfolactate; (2R)-3-Sulfolactate; 1,2-Dihydroxy-5-(methylthio)pent-1-en-3-one; 2,3-Diketo-5-methylthiopentyl-1-phosphate; 2-Hydroxy-3-keto-5-methylthiopentenyl-1-phosphate; N-Acyl-L-homoserine lactone; 5'-S-Methyl-5'-thioinosine; gamma-L-Glutamyl-L-2-aminobutyrate; Ophthalmate; S-Methyl-1-thio-D-xylulose 5-phosphate

[Modules complete in this genome]
  Methionine degradation (M00035)
  Methionine salvage pathway (M00034)
  Cysteine biosynthesis, homocysteine + serine => cysteine (M00338)

[Related pathways]
  Glycolysis / Gluconeogenesis; Alanine, aspartate and glutamate metabolism; Glycine, serine and threonine metabolism; Valine, leucine and isoleucine biosynthesis; Taurine and hypotaurine metabolism; Glutathione metabolism; Pyruvate metabolism; Propanoate metabolism; Pantothenate and CoA biosynthesis; Terpenoid backbone biosynthesis; Sulfur metabolism
